L-kynurenine degradation in Marivita geojedonensis

Class: Amino-acid degradation. Proteins placed by automatic annotation (unreviewed entries).

Sub-pathway: L-alanine and anthranilate from L-kynurenine
Step 1 of 1: kynureninase (EC 3.7.1.3). Genes: kynU (MGEO_16325, A0A1X4NHQ6)
  3-hydroxy-L-kynurenine + H2O = 3-hydroxyanthranilate + L-alanine + H(+) [RHEA:25143]
  L-kynurenine + H2O = anthranilate + L-alanine + H(+) [RHEA:16813]
